Organism: Struthidea cinerea. Proteins placed by automatic annotation (unreviewed entries).

Other members. Genes: Gk_0 (STRCIN_R07211, A0A7K8EWF6), Gk_1 (STRCIN_R03098, A0A7K8FJW4)

Pathway: glycerol degradation via glycerol kinase pathway (polyol metabolism) in Struthidea cinerea.
